A KEGG organism pathway
Organism: Medicago truncatula (barrel medic) (Eukaryotes > Plants > Eudicots > Pea family)
Derived from the reference map by orthology, which does not show that the pathway is active here.

Genes:
  25498742: LIMR family protein At5g01460 [K14617]
  11407359: nucleobase-ascorbate transporter 11 [K14611]

This pathway is Vitamin digestion and absorption - Medicago truncatula (barrel medic).
KEGG pathway mtr04977
Class: Organismal Systems > Digestive system
